L-ascorbate biosynthesis via UDP-alpha-D-glucuronate pathway in Eudyptula minor

Class: Cofactor biosynthesis. Proteins placed by automatic annotation (unreviewed entries).

Sub-pathway: L-ascorbate from UDP-alpha-D-glucuronate
Step 4 of 4: L-gulonolactone oxidase (EC 1.1.3.8). Genes: GULO_1 (FQV19_0004310, A0A8J4IXX1), GULO_0 (FQV19_0004110, A0A8J4NK44)
  L-gulono-1,4-lactone + O2 = L-ascorbate + H2O2 + H(+) [RHEA:32363]
